Carotenoid biosynthesis - Saccharothrix espanaensis
KEGG pathway sesp00906
Organism: Saccharothrix espanaensis (Prokaryotes > Bacteria > Actinomycetota > Saccharothrix)
Projected from a reference pathway through KEGG orthologs, so not all of it need apply to this organism.
Class: Metabolism > Metabolism of terpenoids and polyketides

Lycopene biosynthesis, geranylgeranyl-PP => lycopene (module M00097, complete in this genome):
Step 1: Geranylgeranyl diphosphate => Prephytoene diphosphate. 2 Geranylgeranyl diphosphate <=> Diphosphate + Prephytoene diphosphate (R02065, EC 2.5.1.32). Catalysed by 15-cis-phytoene synthase: crtB1 (BN6_16510), crtB3 (BN6_50860).
Step 2: Prephytoene diphosphate => 15-cis-Phytoene. Prephytoene diphosphate <=> Diphosphate + 15-cis-Phytoene (R04218, EC 2.5.1.32). Catalysed by 15-cis-phytoene synthase: crtB1, crtB3.
Step 3: 15-cis-Phytoene => 15,9'-dicis-Phytofluene. Reaction R09653. No gene is listed for this step.
Step 4: 15,9'-dicis-Phytofluene => 9,15,9'-tricis-zeta-Carotene. Reaction R09654. No gene is listed for this step.
Step 5: 9,15,9'-tricis-zeta-Carotene => 9,9'-dicis-zeta-Carotene. Reaction R09655. No gene is listed for this step.
Step 6: 9,9'-dicis-zeta-Carotene => 7,9,9'-tricis-Neurosporene. Reaction R09656. No gene is listed for this step.
Step 7: 7,9,9'-tricis-Neurosporene => 7,9,7',9'-tetracis-Lycopene. Reaction R09658. No gene is listed for this step.
Step 8: 7,9,7',9'-tetracis-Lycopene => Lycopene. Reaction R07512. No gene is listed for this step.
Step 9: From the product of step 2: 15-cis-Phytoene => all-trans-Phytofluene. 15-cis-Phytoene + Acceptor <=> all-trans-Phytofluene + Reduced acceptor (R09692, EC 1.3.99.28, 1.3.99.29, 1.3.99.31). Catalysed by phytoene desaturase: crtI3 (BN6_50830), crtI1 (BN6_16530).
Step 10: all-trans-Phytofluene => all-trans-zeta-Carotene. all-trans-Phytofluene + Acceptor <=> all-trans-zeta-Carotene + Reduced acceptor (R04787, EC 1.3.99.28, 1.3.99.29, 1.3.99.31). Catalysed by phytoene desaturase: crtI3, crtI1.
Step 11: all-trans-zeta-Carotene => all-trans-Neurosporene. all-trans-zeta-Carotene + Reduced acceptor + Oxygen <=> all-trans-Neurosporene + 2 H2O + Acceptor (R04798, EC 1.3.99.26, 1.3.99.28, 1.3.99.31). Catalysed by phytoene desaturase: crtI3, crtI1.
Step 12: all-trans-Neurosporene => Lycopene. all-trans-Neurosporene + Reduced acceptor + Oxygen <=> Lycopene + Acceptor + 2 H2O (R04800, EC 1.3.99.26, 1.3.99.31). Catalysed by phytoene desaturase: crtI3, crtI1.

Zeaxanthin biosynthesis, lycopene => beta-carotene => zeaxanthin (module M01045, partly present):
Step 1: Lycopene <=> gamma-Carotene (R05341, EC 5.5.1.19). Catalysed by lycopene beta-cyclase: crtY (BN6_56360), crtL (BN6_62220).
Step 2: gamma-Carotene <=> beta-Carotene (R03824, EC 5.5.1.19). Catalysed by lycopene beta-cyclase: crtY, crtL.
Step 3: beta-Carotene => beta-Cryptoxanthin. Reaction R07558. No gene is listed for this step.
Step 4: beta-Cryptoxanthin => Zeaxanthin. Reaction R07559. No gene is listed for this step.

Further reactions:
delta-Carotene <=> alpha-Carotene (R06962, EC 5.5.1.19). Catalysed by lycopene beta-cyclase: crtY, crtL.
Prephytoene diphosphate => 15-cis-Phytoene. Prephytoene diphosphate <=> all-trans-Phytoene + Diphosphate (R07270, EC 2.5.1.32). Catalysed by 15-cis-phytoene synthase: crtB1, crtB3.
all-trans-Neurosporene <=> beta-Zeacarotene (R04801, EC 5.5.1.19). Catalysed by lycopene beta-cyclase: crtY, crtL.
beta-Zeacarotene <=> 7,8-Dihydro-beta-carotene (R07856, EC 5.5.1.19). Catalysed by lycopene beta-cyclase: crtY, crtL.
gamma-Carotene => Chlorobactene. gamma-Carotene + 2 Acceptor <=> Chlorobactene + 2 Reduced acceptor (R07541, EC 1.3.99.39). Catalysed by carotenoid phi-ring synthase / carotenoid chi-ring synthase: crtU (BN6_50870).
beta-Carotene => beta-Isorenieratene. beta-Carotene + 2 Acceptor <=> beta-Isorenieratene + 2 Reduced acceptor (R07857, EC 1.3.99.39). Catalysed by carotenoid phi-ring synthase / carotenoid chi-ring synthase: crtU.
beta-Isorenieratene => Isorenieratene. beta-Isorenieratene + 2 Acceptor <=> Isorenieratene + 2 Reduced acceptor (R07858, EC 1.3.99.39). Catalysed by carotenoid phi-ring synthase / carotenoid chi-ring synthase: crtU.
Zeaxanthin => Zeaxanthin diglucoside. Zeaxanthin + 2 UDP-glucose <=> Zeaxanthin diglucoside + 2 UDP (R07574, EC 2.4.1.276). Catalysed by zeaxanthin glucosyltransferase: gtuS1-5 (BN6_45900).

Modules complete in this genome:
Lycopene biosynthesis, geranylgeranyl-PP => lycopene (M00097)
